Organism: Dermacoccus nishinomiyaensis M25, genome GCF_000725405.1 (Actinomycetota); 4 of 4 orthologous groups of one pathway present.

- ProB, Glutamate 5-kinase (COG0263; EC 2.7.2.11): HX89_RS09035 (WP_235181930.1, 413 aa)
  L-glutamate + ATP = L-glutamyl 5-phosphate + ADP
- ProA, Gamma-glutamyl phosphate reductase (COG0014; EC 1.2.1.41): HX89_RS09015 (WP_038568712.1, 423 aa)
  L-glutamate 5-semialdehyde + phosphate + NADP(+) = L-glutamyl 5-phosphate + NADPH + H(+)
- ProC, Pyrroline-5-carboxylate reductase (COG0345; EC 1.5.1.2): HX89_RS12015 (WP_038569452.1, 269 aa)
  (1) L-proline + NAD(+) = (S)-1-pyrroline-5-carboxylate + NADH + 2 H(+). (2) L-proline + NADP(+) = (S)-1-pyrroline-5-carboxylate + NADPH + 2 H(+)
- OCDMu, Ornithine cyclodeaminase (COG2423; EC 4.3.1.12): HX89_RS09875 (WP_051806022.1, 414 aa)
  L-ornithine = L-proline + NH4(+)

Pathway or system: Proline biosynthesis.
